Reactions with no subsystem in Aspergillus oryzae (part 2 of 2)
Subsystem of pAo_NRRL_5589 (panAsp-GEM), a genome-scale metabolic model of Aspergillus oryzae. It holds 299 reactions and 88 genes.

137. 4-(2-aminoethyl)-1,2-benzenediol:oxygen oxidoreductase(deaminating)(flavin-containing) (OtherAsp_R04300), EC 1.4.3.-, 1.4.3.21, 1.4.3.4, 1.4.9.2
   H2O + oxygen + Dopamine → hydrogen peroxide + NH3 + 3,4-Dihydroxyphenylacetaldehyde  (cytoplasm)
   Genes: cluster_3637
   Note: Added from OtherAsp via addRxnsAndMets()

138. delta8,24-Cholestadien-3beta-ol delta7-delta8-isomerase (OtherAsp_R04804), EC 5.3.3.5
   zymosterol ⇌ cholesta-7,24-dien-3?-ol  (cytoplasm)
   Genes: cluster_15724
   Note: Added from OtherAsp via addRxnsAndMets()

139. OtherAsp_R08391, EC 1.14.14.-, 1.14.14.1
   NADPH + oxygen + Retinoate → H2O + NADP(+) + all-trans-5,6-Epoxyretinoic acid  (cytoplasm)
   Genes: cluster_7828
   Note: Added from OtherAsp via addRxnsAndMets()

140. Cyanide hydratase (Ani_r1918), EC 4.2.1.66
   H2O + Cyanide → formamide  (cytoplasm)
   Genes: cluster_11902
   Note: Added from niger via addRxnsAndMets()

141. trans-Cinnamate:CoA ligase (AMP-forming) (OtherAsp_R02255), EC 6.2.1.12
   ATP + cinnamate + CoA ⇌ AMP + diphosphate + Cinnamoyl-CoA  (cytoplasm)
   Genes: cluster_1
   Note: Added from OtherAsp via addRxnsAndMets()

142. tetradecanoyl-CoA:electron-transfer flavoprotein 2,3-oxidoreductase (OtherAsp_R03990_Peroxisome), EC 1.3.3.6, 1.3.8.7, 1.3.8.8, 1.3.8.9
   FADH2 + trans-tetradec-2-enoyl-CoA → FAD + myristoyl-CoA  (peroxisome)
   Genes: cluster_9603
   Note: Added from OtherAsp via addRxnsAndMets()

143. 5alpha-pregnane-3alpha,20alpha-diol:NADP+ 20-oxidoreductase (OtherAsp_R08959), EC 1.1.1.149
   NADPH + Allopregnanolone → NADP(+) + 5alpha-Pregnane-3alpha,20alpha-diol  (cytoplasm)
   Genes: cluster_7161
   Note: Added from OtherAsp via addRxnsAndMets()

144. OtherAsp_R12413, EC 6.3.2.-
   L-phenylalanine + L-tryptophan ⇌ Cyclo(L-Trp-L-Phe) + 2 H2O  (cytoplasm)
   Genes: cluster_1
   Note: Added from OtherAsp via addRxnsAndMets()

145. 3-methylbutanoyl-CoA:electron-transfer flavoprotein 2,3-oxidoreductase (OtherAsp_R04095_Peroxisome), EC 1.3.8.4, 1.3.8.7
   FADH2 + 3-Methylcrotonyl-CoA → FAD + 3-isovaleryl-CoA  (peroxisome)
   Genes: cluster_9603
   Note: Added from OtherAsp via addRxnsAndMets()

146. 3-oxoacyl-[acyl-carrier-protein] synthase (Ani_r618), EC 2.3.1.41
   stearoyl-[acp] + malonyl-[acp] → CO2 + acyl-carrier protein + 3-oxoeicosanoyl-[acyl-carrier protein]  (cytoplasm)
   Genes: cluster_8586
   Note: Added from niger via addRxnsAndMets()

147. serotonin O-methyltransferase (Afu_R1879), EC 2.1.1.-
   5-methyltetrahydrofolate + serotonin ⇌ tetrahydrofolate + 5-methoxytryptamine  (cytoplasm)
   Genes: cluster_8689
   Note: Added from fumigatus via addRxnsAndMets()

148. palmitoyl-CoA:electron-transfer flavoprotein 2,3-oxidoreductase (OtherAsp_R01279_Peroxisome), EC 1.3.3.6, 1.3.8.7, 1.3.8.8, 1.3.8.9
   FADH2 + trans-hexadec-2-enoyl-CoA → FAD + palmitoyl-CoA  (peroxisome)
   Genes: cluster_9603
   Note: Added from OtherAsp via addRxnsAndMets()

149. glycerol:NADP+ oxidoreductase (OtherAsp_R01041), EC 1.1.1.2, 1.1.1.21, 1.1.1.72, 1.1.1.372
   D-glyceraldehyde + NADPH → glycerol + NADP(+)  (cytoplasm)
   Genes: cluster_7161
   Note: Added from OtherAsp via addRxnsAndMets()

150. OtherAsp_R12436, EC 6.3.2.-
   L-histidine + L-tryptophan ⇌ Histidyltryptophyldiketopiperazine + 2 H2O  (cytoplasm)
   Genes: cluster_1
   Note: Added from OtherAsp via addRxnsAndMets()

151. tannin acyl hydrolase (tannase) (Ani_r1222), EC 3.1.1.20
   10 H2O + Tannic acid → alpha-D-glucose + 10 Gallate  (extracellular)
   Genes: cluster_6295
   Note: Added from niger via addRxnsAndMets()

152. Adenine Nucleotide Transporter (Ani_r2367)
   ATP [cytoplasm] + AMP [peroxisome] ⇌ AMP [cytoplasm] + ATP [peroxisome]
   Genes: cluster_12541
   Note: Added from niger via addRxnsAndMets()

153. 4-coumarate:CoA ligase (AMP-forming) (OtherAsp_R06583), EC 6.2.1.12
   ATP + CoA + 5-Hydroxyferulic acid ⇌ AMP + diphosphate + 5-Hydroxyferuloyl-CoA  (cytoplasm)
   Genes: cluster_1
   Note: Added from OtherAsp via addRxnsAndMets()

154. N-Formylanthranilate amidohydrolase (OtherAsp_R00988), EC 3.5.1.9
   H2O + Formylanthranilate → anthranilate + formate  (cytoplasm)
   Genes: cluster_12876
   Note: Added from OtherAsp via addRxnsAndMets()

155. OtherAsp_R12417, EC 6.3.2.-
   L-alanine + anthranilate + 3 ATP + L-tryptophan ⇌ 3 AMP + H2O + 3 diphosphate + Fumiquinazoline F  (cytoplasm)
   Genes: cluster_1
   Note: Added from OtherAsp via addRxnsAndMets()

156. L_Tryptophan gap1 (Gap_L_Tryptophan_r1)
   anthranilate + NADPH + oxygen → 2,3-Dihydroxybenzoate + NH3 + NADP(+)  (cytoplasm)
   Genes: cluster_7880

157. L_Tryptophan gap2 (Gap_L_Tryptophan_r2)
   2,3-Dihydroxybenzoate → Catechol + CO2  (cytoplasm)
   Genes: cluster_12209

158. Biotin synthase (Ani_r111), EC 2.8.1.6
   2 S-adenosyl-L-methionine + dethiobiotin + sulfur + 2 H(+) → biotin + 2 L-methionine + 2 Deoxyadenosine  (mitochondrion)
   Genes: cluster_9310
   Note: Added from niger via addRxnsAndMets()

159. 11,12-EET hydrolase (OtherAsp_R07109_Peroxisome), EC 3.3.2.10
   H2O + 11,12-EET ⇌ 11,12-DHET  (peroxisome)
   Genes: cluster_12028
   Note: Added from OtherAsp via addRxnsAndMets()

160. Ferulate:CoA ligase (AMP-forming) (OtherAsp_R02194), EC 6.2.1.12
   ATP + CoA + Ferulate ⇌ AMP + diphosphate + Feruloyl-CoA  (cytoplasm)
   Genes: cluster_1
   Note: Added from OtherAsp via addRxnsAndMets()

161. 1-nitro-7-glutathionyl-8-hydroxy-7,8-dihydronaphthalene glutathione-lyase (epoxide-forming) (Afu_R2801), EC 2.5.1.18
   1-Nitro-7-glutathionyl-8-hydroxy-7,8-dihydronaphthalene → glutathione + 1-Nitronaphthalene-7,8-oxide  (mitochondrion)
   Genes: cluster_15888
   Note: Added from fumigatus via addRxnsAndMets()

162. 4-glutathionyl cyclophosphamide hydrolase (Afu_R2845), EC 2.5.1.18
   glutathione + Aldophosphamide ⇌ H2O + 4-Glutathionyl cyclophosphamide  (mitochondrion)
   Genes: cluster_15888
   Note: Added from fumigatus via addRxnsAndMets()

163. 1,2-dibromoethane:glutathione ethylenetransferase (episulfonium-forming) (Afu_R2829), EC 2.5.1.18
   glutathione + 1,2-dibromoethane ⇌ Glutathione episulfonium ion + 2 hydrogen bromide  (mitochondrion)
   Genes: cluster_15888
   Note: Added from fumigatus via addRxnsAndMets()

164. 2-bromoacetaldehyde:glutathione S-(formylmethyl)transferase (Afu_R2831), EC 2.5.1.18
   glutathione + 2-Bromoacetaldehyde ⇌ hydrogen bromide + S-(Formylmethyl)glutathione  (mitochondrion)
   Genes: cluster_15888
   Note: Added from fumigatus via addRxnsAndMets()

165. trichloroethene:glutathione S-(1,2-dichlorovinyl)transferase (Afu_R2823), EC 2.5.1.18
   glutathione + Trichloroethene ⇌ Hydrochloric acid + DCVG  (mitochondrion)
   Genes: cluster_15888
   Note: Added from fumigatus via addRxnsAndMets()

166. chloroacetyl-chloride:glutathione S-chloroacetyltransferase (Afu_R2818), EC 2.5.1.18
   glutathione + Chloroacetyl chloride ⇌ S-(2-Chloroacetyl)glutathione + Hydrochloric acid  (mitochondrion)
   Genes: cluster_15888
   Note: Added from fumigatus via addRxnsAndMets()

167. glutathione transferase (Afu_R2762), EC 2.5.1.18
   1-chloro-2,4-dinitrobenzene + glutathione ⇌ chloride + 2,4-dinitrophenyl-S-glutathione  (mitochondrion)
   Genes: cluster_15888
   Note: Added from fumigatus via addRxnsAndMets()

168. RX:glutathione R-transferase (Afu_R864), EC 2.5.1.18
   glutathione + RX ⇌ HX + R-S-Glutathione  (mitochondrion)
   Genes: cluster_15888
   Note: Added from fumigatus via addRxnsAndMets()

169. R-sulfate-ester:glutathione R-transferase (Afu_R875), EC 2.5.1.18
   glutathione + Ester sulfate ⇌ R-S-Glutathione + sulfate  (mitochondrion)
   Genes: cluster_15888
   Note: Added from fumigatus via addRxnsAndMets()

170. R-nitrile:glutathione R-transferase (Afu_R873), EC 2.5.1.18
   glutathione + nitrile ⇌ R-S-Glutathione + Cyanide  (mitochondrion)
   Genes: cluster_15888
   Note: Added from fumigatus via addRxnsAndMets()

171. Glutathione S-transferase (Afu_R887), EC 2.5.1.18
   2 glutathione + RX → oxidized glutathione + 2 HX  (mitochondrion)
   Genes: cluster_15888
   Note: Added from fumigatus via addRxnsAndMets()

172. 7,8-dihydro-7-hydroxy-8-S-glutathionyl-benzo[a]pyrene hydrolase (Afu_R2812), EC 2.5.1.18
   glutathione + Benzo[a]pyrene-7,8-dihydrodiol ⇌ H2O + 7,8-Dihydro-7-hydroxy-8-S-glutathionyl-benzo[a]pyrene  (mitochondrion)
   Genes: cluster_15888
   Note: Added from fumigatus via addRxnsAndMets()

173. 1H-Imidazole-4-ethanamine:oxygen oxidoreductase (deaminating) (copper-containing) (OtherAsp_R02150), EC 1.4.3.22
   H2O + oxygen + Histamine → hydrogen peroxide + NH3 + Imidazole-4-acetaldehyde  (cytoplasm)
   Genes: cluster_3637
   Note: Added from OtherAsp via addRxnsAndMets()

174. Chitinase (Afu_R2094), EC 3.2.1.14
   2 chitin → chitobiose + H2O  (extracellular)
   Genes: cluster_9799
   Note: Added from fumigatus via addRxnsAndMets()

175. salicylate,NADH:oxygen oxidoreductase (1-hydroxylating, decarboxylating) (OtherAsp_R00818), EC 1.14.13.1
   NADH + oxygen + Salicylate → CO2 + H2O + NAD(+) + Catechol  (cytoplasm)
   Genes: cluster_4154
   Note: Added from OtherAsp via addRxnsAndMets()

176. OtherAsp_R06740, EC 1.4.3.21
   H2O + oxygen + Cadaverine → hydrogen peroxide + NH3 + 5-Aminopentanal  (cytoplasm)
   Genes: cluster_3637
   Note: Added from OtherAsp via addRxnsAndMets()

177. 2-phosphoglycolate phosphohydrolase (Afu_R1291), EC 3.1.3.18
   H2O + 2-phosphoglycolate → phosphate + glycolate  (cytoplasm)
   Genes: cluster_15577
   Note: Added from fumigatus via addRxnsAndMets()

178. lauroyl-CoA:electron-transfer flavoprotein 2,3-oxidoreductase (OtherAsp_R03857_Peroxisome), EC 1.3.3.6, 1.3.8.7, 1.3.8.8, 1.3.99.-
   FADH2 + trans-dodec-2-enoyl-CoA → FAD + lauroyl-CoA  (peroxisome)
   Genes: cluster_9603
   Note: Added from OtherAsp via addRxnsAndMets()

179. (S)-2-amino-6-oxohexanoate:NADP+ oxidoreductase (ATP-forming) (OtherAsp_R11679), EC 1.2.1.95
   ATP + NADPH + L-2-Aminoadipate → L-2-aminoadipate 6-semialdehyde + AMP + diphosphate + NADP(+)  (cytoplasm)
   Genes: cluster_1
   Note: Added from OtherAsp via addRxnsAndMets()

180. 5alpha-pregnan-20alpha-ol-3-one:NADP+ 20-oxidoreductase (OtherAsp_R08958), EC 1.1.1.149
   NADPH + 5alpha-Pregnane-3,20-dione → NADP(+) + 5alpha-Pregnan-20alpha-ol-3-one  (cytoplasm)
   Genes: cluster_7161
   Note: Added from OtherAsp via addRxnsAndMets()

181. Cardiolipin synthase/CDP-diacylglycerol-glycerol-3-phosphate 3-phosphatidyltransferase (Ani_r822)
   CDP-diacylglycerols [mitochondrion] + phosphatidylglycerol [mitochondrion] → CMP [cytoplasm] + cardiolipin [mitochondrion]
   Genes: cluster_3852
   Note: Added from niger via addRxnsAndMets()

182. OtherAsp_R07484, EC 5.3.3.5
   4alpha-Methylfecosterol ⇌ 24-Methylenelophenol  (cytoplasm)
   Genes: cluster_15724
   Note: Added from OtherAsp via addRxnsAndMets()

183. Ubiquinol-cytochrome c reductase (Ani_r243), EC 1.10.2.2
   2 ferricytochrome c [mitochondrion] + 4 H(+) [mitochondrion] + ubiquinol [mitochondrion] → 4 H(+) (energy metabolism) [cytoplasm] + 2 ferrocytochrome c [mitochondrion] + Ubiquinone [mitochondrion]
   Genes: cluster_19681
   Note: Added from niger via addRxnsAndMets()

184. F1F0-ATPase complex (Ani_r245), EC 3.6.3.14
   3.88 H(+) (energy metabolism) [cytoplasm] + ADP [mitochondrion] + phosphate [mitochondrion] → ATP [mitochondrion] + 3.88 H(+) [mitochondrion] + H2O [mitochondrion]
   Genes: cluster_17542 and cluster_20592
   Note: Added from niger via addRxnsAndMets()

185. Complex I Respiratory-chain NADH dehydrogenase (nad5, nuo51, nd4L) (Ani_r239), EC 1.6.5.3
   4 H(+) [mitochondrion] + NADH [mitochondrion] + Ubiquinone [mitochondrion] → 4 H(+) (energy metabolism) [cytoplasm] + NAD(+) [mitochondrion] + ubiquinol [mitochondrion]
   Genes: cluster_14302 and cluster_19986 and cluster_19571
   Note: Added from niger via addRxnsAndMets()

186. 3-hydroxyacyl-CoA dehydrogenase (Ani_r779), EC 1.1.1.35
   3-hydroxydecanoyl-CoA + NAD(+) → 3-oxodecanoyl-CoA + NADH  (mitochondrion)
   Genes: cluster_10831
   Note: Added from niger via addRxnsAndMets()

187. 3-hydroxyacyl-CoA dehydrogenase (Ani_r769), EC 1.1.1.35
   3-hydroxymyristoyl-CoA + NAD(+) → 3-oxomyristoyl-CoA + NADH  (mitochondrion)
   Genes: cluster_10831
   Note: Added from niger via addRxnsAndMets()

188. 3-hydroxyacyl-CoA dehydrogenase (Ani_r749), EC 1.1.1.35
   3-hydroxystearoyl-CoA + NAD(+) → 3-oxostearoyl-CoA + NADH  (mitochondrion)
   Genes: cluster_10831
   Note: Added from niger via addRxnsAndMets()

189. 3-hydroxyacyl-CoA dehydrogenase (Ani_r774), EC 1.1.1.35
   3-hydroxylauroyl-CoA + NAD(+) → 3-oxolauroyl-CoA + NADH  (mitochondrion)
   Genes: cluster_10831
   Note: Added from niger via addRxnsAndMets()

190. 3-hydroxyacyl-CoA dehydrogenase (Ani_r759), EC 1.1.1.35
   3-hydroxypalmitoyl-CoA + NAD(+) → 3-oxopalmitoyl-CoA + NADH  (mitochondrion)
   Genes: cluster_10831
   Note: Added from niger via addRxnsAndMets()

191. 3-hydroxyacyl-CoA dehydrogenase (Ani_r784), EC 1.1.1.35
   3-hydroxyoctanoyl-CoA + NAD(+) → 3-oxooctanoyl-CoA + NADH  (mitochondrion)
   Genes: cluster_10831
   Note: Added from niger via addRxnsAndMets()

192. 3-hydroxyacyl-CoA dehydrogenase (Ani_r792), EC 1.1.1.35
   3-hydroxybutyryl-CoA + NAD(+) → acetoacetyl-CoA + NADH  (mitochondrion)
   Genes: cluster_10831
   Note: Added from niger via addRxnsAndMets()

193. 3-hydroxyacyl-CoA dehydrogenase (Ani_r788), EC 1.1.1.35
   3-hydroxyhexanoyl-CoA + NAD(+) → 3-oxohexanoyl-CoA + NADH  (mitochondrion)
   Genes: cluster_10831
   Note: Added from niger via addRxnsAndMets()

194. Norvaline gap7 (Gap_L_Norvaline_r7)
   (S)-3-Hydroxyisobutyrate + NAD(+) → (S)-Methylmalonate semialdehyde + NADH  (mitochondrion)

195. Norvaline gap8 (Gap_L_Norvaline_r8)
   oxygen + (S)-Methylmalonate semialdehyde + H2O → Methylmalonate + hydrogen peroxide  (mitochondrion)

196. Norvaline gap9 (Gap_L_Norvaline_r9)
   (S)-Methylmalonate semialdehyde + CoA + NAD(+) → (R)-Methylmalonyl-CoA + NADH  (mitochondrion)

197. Norvaline gap10 (Gap_L_Norvaline_r10)
   (R)-Methylmalonyl-CoA → succinyl-CoA  (mitochondrion)

198. carbonyl reductase (OtherAsp_R09420), EC 1.1.1.146, 1.1.1.184, 1.3.1.20
   NADPH + 4-(N-Nitrosomethylamino)-1-(3-pyridyl)-1-butanone → NADP(+) + 4-(Methylnitrosamino)-1-(3-pyridyl)-1-butanol  (cytoplasm)
   Genes: cluster_7161
   Note: Added from OtherAsp via addRxnsAndMets()

199. salicylate,NADH:oxygen oxidoreductase (1-hydroxylating,decarboxylating) (OtherAsp_R06939), EC 1.14.13.1
   NADH + oxygen + 4-Methylsalicylate → CO2 + H2O + NAD(+) + 4-Methylcatechol  (cytoplasm)
   Genes: cluster_4154
   Note: Added from OtherAsp via addRxnsAndMets()

200. 14,15-EET hydrolase (OtherAsp_R07108_Peroxisome), EC 3.3.2.10
   H2O + 14,15-EET ⇌ 14,15-DHET  (peroxisome)
   Genes: cluster_12028
   Note: Added from OtherAsp via addRxnsAndMets()

201. methylmalonate:CoA ligase (AMP-forming) (OtherAsp_R03383), EC 6.2.1.-
   ATP + CoA + Methylmalonate ⇌ AMP + diphosphate + (R)-Methylmalonyl-CoA  (cytoplasm)
   Genes: cluster_1
   Note: Added from OtherAsp via addRxnsAndMets()

202. salicylate,NADH:oxygen oxidoreductase (1-hydroxylating,decarboxylating) (OtherAsp_R06936), EC 1.14.13.1
   NADH + oxygen + 4-Hydroxymethylsalicylate → CO2 + H2O + NAD(+) + 4-Hydroxymethylcatechol  (cytoplasm)
   Genes: cluster_4154
   Note: Added from OtherAsp via addRxnsAndMets()

203. Tryptamine:oxygen oxidoreductase(deaminating) (OtherAsp_R02173), EC 1.4.3.4, 1.4.3.22
   H2O + oxygen + tryptamine → hydrogen peroxide + NH3 + Indole-3-acetaldehyde  (cytoplasm)
   Genes: cluster_3637
   Note: Added from OtherAsp via addRxnsAndMets()

204. salicylate,NADH:oxygen oxidoreductase (1-hydroxylating,decarboxylating) (OtherAsp_R06915), EC 1.14.13.1
   NADH + oxygen + 3-Methylsalicylate → CO2 + H2O + NAD(+) + 2,3-Dihydroxytoluene  (cytoplasm)
   Genes: cluster_4154
   Note: Added from OtherAsp via addRxnsAndMets()

205. Allantoate permease (Ani_r1276)
   allantoate [extracellular] ⇌ allantoate [cytoplasm]
   Genes: cluster_7799
   Note: Added from niger via addRxnsAndMets()

206. Purine nucleotide phosphorylase, xanthosine phosphorylase (Ani_r528), EC 2.4.2.1
   adenine + D-ribose 1-phosphate → adenosine + phosphate  (cytoplasm)
   Genes: cluster_12813
   Note: Added from niger via addRxnsAndMets()

207. 2,3-dihydro-2-S-glutathionyl-3-hydroxy bromobenzene glutathione-lyase (epoxide-forming) (Afu_R2806), EC 2.5.1.18
   2,3-Dihydro-2-S-glutathionyl-3-hydroxy bromobenzene → glutathione + Bromobenzene-2,3-oxide  (mitochondrion)
   Genes: cluster_15888
   Note: Added from fumigatus via addRxnsAndMets()

208. trans-4-Hydroxy-L-proline:NADP+ 5-oxidoreductase (OtherAsp_R03293), EC 1.5.1.2
   NADPH + L-1-pyrroline-3-hydroxy-5-carboxylate → trans-4-hydroxy-L-proline + NADP(+)  (cytoplasm)
   Genes: cluster_12577
   Note: Added from OtherAsp via addRxnsAndMets()

209. ATP:1D-myo-inositol-hexakisphosphate phosphotransferase (OtherAsp_R05799), EC 2.7.4.24
   ATP + myo-inositol hexakisphosphate → ADP + 1-Diphosinositol pentakisphosphate  (cytoplasm)
   Genes: cluster_10075
   Note: Added from OtherAsp via addRxnsAndMets()

210. 4-fumarylacetoacetate fumarylhydrolase (OtherAsp_R01364), EC 3.7.1.2
   4-fumarylacetoacetate + H2O → acetoacetate + fumarate  (cytoplasm)
   Genes: cluster_1935
   Note: Added from OtherAsp via addRxnsAndMets()

211. Purine nucleotide phosphorylase, xanthosine phosphorylase (Ani_r529), EC 2.4.2.1
   guanine + D-ribose 1-phosphate → guanosine + phosphate  (cytoplasm)
   Genes: cluster_12813
   Note: Added from niger via addRxnsAndMets()

212. [1,4-(N-Acetyl-beta-D-glucosaminyl)]n glycanohydrolase (Afu_R106), EC 3.2.1.14
   chitin + B00002 ⇌ N-Acetyl-D-glucosaminide  (extracellular)
   Genes: cluster_9799
   Note: Added from fumigatus via addRxnsAndMets()

213. N-methylhistamine:oxygen oxidoreductase (deaminating) (OtherAsp_R04674), EC 1.4.3.4, 1.4.3.22
   H2O + oxygen + N-Methylhistamine → hydrogen peroxide + NH3 + Methylimidazole acetaldehyde  (cytoplasm)
   Genes: cluster_3637
   Note: Added from OtherAsp via addRxnsAndMets()

214. Alkaline phosphatase (Ani_r166), EC 3.1.3.1, 3.1.3.2
   6-phospho-D-gluconate + H2O → D-gluconate + phosphate  (cytoplasm)
   Genes: cluster_13579
   Note: Added from niger via addRxnsAndMets()

215. Cyclization of pyranonigrin I (Ani_r1936)
   2 NADPH + oxygen + Pyranonigrin I → 4 hydrogen + H2O + 2 NADP(+) + Pyranonigrin H  (cytoplasm)
   Genes: cluster_9879
   Note: Added from niger via addRxnsAndMets()

216. Acetylcholine aectylhydrolase (OtherAsp_R01026_EXP_1_Extracellular), EC 3.1.1.7, 3.1.1.8
   H2O + Acetylcholine → acetate + choline  (extracellular)
   Genes: cluster_7523
   Note: Added from OtherAsp via addRxnsAndMets()

217. 1-nitro-5-hydroxy-6-glutathionyl-5,6-dihydronaphthalene glutathione-lyase (epoxide-forming) (Afu_R2803), EC 2.5.1.18
   1-Nitro-5-hydroxy-6-glutathionyl-5,6-dihydronaphthalene → glutathione + 1-Nitronaphthalene-5,6-oxide  (mitochondrion)
   Genes: cluster_15888
   Note: Added from fumigatus via addRxnsAndMets()

218. OtherAsp_R08392, EC 1.14.14.-, 1.14.14.1
   oxygen + Retinoate + [Reduced NADPH---hemoprotein reductase] → H2O + [Oxidized NADPH---hemoprotein reductase] + all-trans-4-Hydroxyretinoic acid  (cytoplasm)
   Genes: cluster_7828
   Note: Added from OtherAsp via addRxnsAndMets()

219. 8,9-EET hydrolase (OtherAsp_R07110_Peroxisome), EC 3.3.2.10
   H2O + 8,9-EET ⇌ 8,9-DHET  (peroxisome)
   Genes: cluster_12028
   Note: Added from OtherAsp via addRxnsAndMets()

220. L-isoleucine:acetoacetyl-CoA ligase (tenuazonic acid-forming) (OtherAsp_R11723), EC 6.3.2.50
   acetoacetyl-CoA + ATP + L-isoleucine ⇌ AMP + CoA + diphosphate + Tenuazonic acid  (cytoplasm)
   Genes: cluster_1
   Note: Added from OtherAsp via addRxnsAndMets()

221. Salicylate hydroxylase (Ani_r968), EC 1.14.13.1
   NADPH + oxygen + Salicylate → CO2 + H2O + NADP(+) + Catechol  (cytoplasm)
   Genes: cluster_1383 or cluster_9379
   Note: Added from niger via addRxnsAndMets()

222. ethylene oxide hydrolase (OtherAsp_R05842_Peroxisome), EC 3.3.2.10
   H2O + Ethylene oxide ⇌ Ethylene glycol  (peroxisome)
   Genes: cluster_12028
   Note: Added from OtherAsp via addRxnsAndMets()

223. L-2-aminoadipate-6-semialdehyde:NADP+ 6-oxidoreductase; (OtherAsp_R03098), EC 1.2.1.95
   ATP + L-2-Aminoadipate ⇌ diphosphate + L-2-Aminoadipate adenylate  (cytoplasm)
   Genes: cluster_1
   Note: Added from OtherAsp via addRxnsAndMets()

224. methylmalonate:CoA ligase (AMP-forming) (OtherAsp_R03383_EXP_2_Peroxisome), EC 6.2.1.-
   ATP + CoA + Methylmalonate ⇌ diphosphate + AMP + (R)-Methylmalonyl-CoA  (peroxisome)
   Genes: cluster_6574
   Note: Added from OtherAsp via addRxnsAndMets()

225. plasmanylcholine 2-acylhydrolase (OtherAsp_R07387), EC 3.1.1.4
   H2O + 1-Radyl-2-acyl-sn-glycero-3-phosphocholine ⇌ monocarboxylic acid anion + 1-Organyl-2-lyso-sn-glycero-3-phosphocholine  (cytoplasm)
   Genes: cluster_5814 or cluster_6869 or cluster_7101
   Note: Added from OtherAsp via addRxnsAndMets()

226. plasmenylethanolamine 2-acylhydrolase (OtherAsp_R07379), EC 3.1.1.4
   H2O + O-1-Alk-1-enyl-2-acyl-sn-glycero-3-phosphoethanolamine ⇌ monocarboxylic acid anion + 1-(1-Alkenyl)-sn-glycero-3-phosphoethanolamine  (cytoplasm)
   Genes: cluster_5814 or cluster_6869 or cluster_7101
   Note: Added from OtherAsp via addRxnsAndMets()

227. Phsophatidyl-L-serine carboxy-lyase (OtherAsp_R02055), EC 4.1.1.65
   phosphatidylserine ⇌ CO2 + phosphatidylethanolamines  (cytoplasm)
   Genes: cluster_11591
   Note: Added from OtherAsp via addRxnsAndMets()

228. phosphatidylethanolamine 2-acylhydrolase (OtherAsp_R02053), EC 3.1.1.4
   H2O + phosphatidylethanolamines → free fatty acids + 1-Acyl-sn-glycero-3-phosphoethanolamine  (cytoplasm)
   Genes: cluster_5814 or cluster_6869 or cluster_7101
   Note: Added from OtherAsp via addRxnsAndMets()

229. phosphatidylcholine 2-acylhydrolase (OtherAsp_R01317), EC 3.1.1.4
   H2O + Phosphatidylcholine ⇌ Arachidonate + 1-Acyl-sn-glycero-3-phosphocholine  (cytoplasm)
   Genes: cluster_5814 or cluster_6869 or cluster_7101
   Note: Added from OtherAsp via addRxnsAndMets()

230. phosphatidylcholine 2-acylhydrolase (OtherAsp_R07064), EC 3.1.1.4
   H2O + Phosphatidylcholine ⇌ linoleate + 1-Acyl-sn-glycero-3-phosphocholine  (cytoplasm)
   Genes: cluster_5814 or cluster_6869 or cluster_7101
   Note: Added from OtherAsp via addRxnsAndMets()

231. OtherAsp_R07056, EC 1.14.14.-, 1.14.14.1
   linoleate + NADPH + oxygen → H2O + NADP(+) + 12(13)-EpOME  (cytoplasm)
   Genes: cluster_7828
   Note: Added from OtherAsp via addRxnsAndMets()

232. OtherAsp_R07055, EC 1.14.14.-, 1.14.14.1
   linoleate + NADPH + oxygen → H2O + NADP(+) + 9(10)-EpOME  (cytoplasm)
   Genes: cluster_7828
   Note: Added from OtherAsp via addRxnsAndMets()

233. OtherAsp_R07859, EC 3.1.1.4
   H2O + Phosphatidylcholine ⇌ 1-Acyl-sn-glycero-3-phosphocholine + (9Z,12Z,15Z)-Octadecatrienoic acid  (cytoplasm)
   Genes: cluster_5814 or cluster_6869 or cluster_7101
   Note: Added from OtherAsp via addRxnsAndMets()

234. 4-hydroxy-L-tryptophan carboxy-lyase (OtherAsp_R11932), EC 4.1.1.105
   4-Hydroxy-L-tryptophan → CO2 + 4-Hydroxytryptamine  (cytoplasm)
   Genes: cluster_11591
   Note: Added from OtherAsp via addRxnsAndMets()

235. phosphatidylcholine 2-acylhydrolase (OtherAsp_R01315), EC 3.1.1.4
   H2O + Phosphatidylcholine → free fatty acids + 1-Acyl-sn-glycero-3-phosphocholine  (cytoplasm)
   Genes: cluster_5814 or cluster_6869 or cluster_7101
   Note: Added from OtherAsp via addRxnsAndMets()

236. L-Arginine amidinohydrolase (OtherAsp_R00551_Mitochondrion), EC 3.5.3.1
   H2O + L-arginine ⇌ L-ornithine + urea  (mitochondrion)
   Genes: cluster_14653
   Note: Added from OtherAsp via addRxnsAndMets()

237. bromobenzene-3,4-oxide hydrolase (OtherAsp_R07071_EXP_1_Extracellular), EC 3.3.2.9
   H2O + Bromobenzene-3,4-oxide → Bromobenzene-3,4-dihydrodiol  (extracellular)
   Genes: cluster_10320
   Note: Added from OtherAsp via addRxnsAndMets()

238. 1-nitronaphthalene-5,6-oxide hydrolase (OtherAsp_R07027_EXP_1_Extracellular), EC 3.3.2.9
   H2O + 1-Nitronaphthalene-5,6-oxide → 1-Nitro-5,6-dihydroxy-dihydronaphthalene  (extracellular)
   Genes: cluster_10320
   Note: Added from OtherAsp via addRxnsAndMets()

239. bromobenzene-2,3-oxide hydrolase (OtherAsp_R07072_EXP_1_Extracellular), EC 3.3.2.9
   H2O + Bromobenzene-2,3-oxide → Bromobenzene-2,3-dihydrodiol  (extracellular)
   Genes: cluster_10320
   Note: Added from OtherAsp via addRxnsAndMets()

240. Iron bound coprogen B import (Ani_r2036)
   Coprogen B with iron bound [extracellular] → Coprogen B with iron bound [cytoplasm]
   Genes: cluster_5821
   Note: Added from niger via addRxnsAndMets()

241. benzo[a]pyrene-7,8-oxide hydrolase (OtherAsp_R07082_EXP_1_Extracellular), EC 3.3.2.9
   H2O + Benzo[a]pyrene-7,8-oxide → Benzo[a]pyrene-7,8-dihydrodiol  (extracellular)
   Genes: cluster_10320
   Note: Added from OtherAsp via addRxnsAndMets()

242. (1S,2R)-naphthalene 1,2-oxide hydrolase (OtherAsp_R07014_EXP_1_Extracellular), EC 3.3.2.9
   H2O + (1S,2R)-Naphthalene 1,2-oxide → 1,2-Dihydronaphthalene-1,2-diol  (extracellular)
   Genes: cluster_10320
   Note: Added from OtherAsp via addRxnsAndMets()

243. microsomal epoxide hydrolase (OtherAsp_R09417_EXP_1_Extracellular), EC 3.3.2.9
   H2O + 1a,11b-Dihydro-4,9-dimethylbenz[a]anthra[3,4-b]oxirene → trans-3,4-Dihydro-3,4-dihydroxy-7,12-dimethylbenz[a]anthracene  (extracellular)
   Genes: cluster_10320
   Note: Added from OtherAsp via addRxnsAndMets()

244. epoxide hydrolase (OtherAsp_R09410_EXP_1_Extracellular), EC 3.3.2.9
   H2O + Aflatoxin B1-exo-8,9-epoxide → Aflatoxin B1 diol  (extracellular)
   Genes: cluster_10320
   Note: Added from OtherAsp via addRxnsAndMets()

245. OtherAsp_R12415_EXP_1_Mitochondrion, EC 1.-.-.-
   2 N-Methyl-cyclo(L-Trp-L-Phe) ⇌ (-)-Ditryptophenaline + 2 H(+)  (mitochondrion)
   Genes: cluster_8407
   Note: Added from OtherAsp via addRxnsAndMets()

246. (1R,2S)-naphthalene 1,2-oxide hydrolase (OtherAsp_R07013_EXP_1_Extracellular), EC 3.3.2.9
   H2O + (1R,2S)-Naphthalene 1,2-oxide → 1,2-Dihydronaphthalene-1,2-diol  (extracellular)
   Genes: cluster_10320
   Note: Added from OtherAsp via addRxnsAndMets()

247. microsomal epoxide hydrolase (OtherAsp_R09443_EXP_1_Extracellular), EC 3.3.2.9
   H2O + 7,12-Dimethylbenz[a]anthracene 5,6-oxide → trans-5,6-Dihydro-5,6-dihydroxy-7,12-dimethylbenz[a]anthracene  (extracellular)
   Genes: cluster_10320
   Note: Added from OtherAsp via addRxnsAndMets()

248. Fe(II):oxygen oxidoreductase; (OtherAsp_R00078_Extracellular), EC 1.16.3.1
   4 hydrogen + oxygen + 4 Fe2+ → 2 H2O + 4 Fe3+  (extracellular)
   Genes: cluster_2271
   Note: Added from OtherAsp via addRxnsAndMets()

249. amygdalin beta-glucosidase (OtherAsp_R02985), EC 3.2.1.117, 3.2.1.21
   H2O + Amygdalin → D-glucose + Prunasin  (extracellular)
   Genes: cluster_1084 or cluster_4708
   Note: Added from OtherAsp via addRxnsAndMets()

250. (R)-Prunasin beta-D-glucohydrolase (OtherAsp_R02558), EC 3.2.1.118, 3.2.1.21
   H2O + Prunasin → D-glucose + Mandelonitrile  (extracellular)
   Genes: cluster_1084 or cluster_4708
   Note: Added from OtherAsp via addRxnsAndMets()

251. 4-aminobutyrate aminotransferase (r692_cytoplasmic), EC 2.6.1.19
   2-oxoglutarate + gamma-aminobutyrate → L-glutamate + succinate semialdehyde  (cytoplasm)
   Genes: cluster_8277

252. L-glutamate:tRNA(Glu) ligase (AMP-forming) (OtherAsp_R05578), EC 6.1.1.17, 6.1.1.24
   ATP + L-glutamate + tRNA(Glu) ⇌ AMP + L-glutamyl-tRNA(Glu) + diphosphate  (cytoplasm)
   Genes: cluster_10792
   Note: Added from OtherAsp via addRxnsAndMets()

253. Ala_Asp uptake (Artificial_Ala_Asp_uptake)
   Ala_Asp [extracellular] → Ala_Asp [cytoplasm]

254. Ala_Asp cleavage (Artificial_Ala_Asp_cleavage)
   Ala_Asp → L-alanine + L-aspartate  (cytoplasm)

255. Met_Ala uptake (Artificial_Met_Ala_uptake)
   Met_Ala [extracellular] → Met_Ala [cytoplasm]

256. Met_Ala cleavage (Artificial_Met_Ala_cleavage)
   Met_Ala → L-alanine + L-methionine  (cytoplasm)

257. Tyramine uptake (Artificial_Tyramine_uptake)
   Tyramine [extracellular] → Tyramine [cytoplasm]

258. tyramine:oxygen oxidoreductase(deaminating)(flavin-containing) (OtherAsp_R02382), EC 1.4.3.-, 1.4.3.21, 1.4.3.4, 1.4.9.2
   H2O + oxygen + Tyramine → hydrogen peroxide + NH3 + 4-Hydroxyphenylacetaldehyde  (cytoplasm)
   Genes: cluster_3637
   Note: Added from OtherAsp via addRxnsAndMets()

259. L_Lyxose uptake (Artificial_L_Lyxose_uptake)
   L-Lyxose [extracellular] → L-Lyxose [cytoplasm]

260. L_Lyxose gap (Artificial_L_Lyxose_gap)
   L-Lyxose ⇌ L-xylulose  (cytoplasm)

261. Arbutin hydrolysis (Gap_Arbutin_r1)
   Arbutin + H2O → beta-D-glucose + Hydroquinone  (extracellular)
   Genes: cluster_3320 or cluster_2612

262. Hydroquinone transport (Gap_Arbutin_r2)
   Hydroquinone [extracellular] → Hydroquinone [cytoplasm]

263. Arbutin r3 (Gap_Arbutin_r3)
   Hydroquinone + CO2 → 2,5-Dihydroxybenzoate  (cytoplasm)

264. Arbutin r4 (Gap_Arbutin_r4)
   2,5-Dihydroxybenzoate + oxygen → 3-Maleylpyruvate  (cytoplasm)

265. Arbutin r5 (Gap_Arbutin_r5)
   3-Maleylpyruvate → 3-Fumarylpyruvate  (cytoplasm)

266. Arbutin r6 (Gap_Arbutin_r6)
   3-Fumarylpyruvate + H2O → fumarate + pyruvate  (cytoplasm)

267. Rhamnose uptake (Gap_Rhamnose_r1)
   L-Rhamnose [extracellular] → L-Rhamnose [cytoplasm]

268. 4HPA uptake (Gap_4HPA_r1)
   4-Hydroxyphenylacetate [extracellular] → 4-Hydroxyphenylacetate [cytoplasm]

269. 3HPA uptake (Gap_3HPA_r1)
   3-Hydroxyphenylacetate [extracellular] → 3-Hydroxyphenylacetate [cytoplasm]

270. 3HPA r2 (Gap_3HPA_r2)
   3-Hydroxyphenylacetate + NADPH + oxygen → H2O + NADP(+) + homogentisate  (cytoplasm)

271. Norvaline uptake (Gap_L_Norvaline_r1)
   L-Norvaline [extracellular] → L-Norvaline [cytoplasm]

272. Norvaline gap2 (Gap_L_Norvaline_r2)
   L-Norvaline [cytoplasm] → L-Norvaline [mitochondrion]

273. Norvaline gap3 (Gap_L_Norvaline_r3)
   L-Norvaline → NH3 + 2-oxopentanoate  (mitochondrion)

274. Norvaline gap4 (Gap_L_Norvaline_r4)
   2-oxopentanoate + CoA → isobutyryl-CoA + CO2 + 2 H(+)  (mitochondrion)

275. Norvaline gap5 (Gap_L_Norvaline_r5)
   2-Methylprop-2-enoyl-CoA + H2O → (S)-3-Hydroxyisobutyryl-CoA  (mitochondrion)

276. Norvaline gap6 (Gap_L_Norvaline_r6)
   (S)-3-Hydroxyisobutyryl-CoA + H2O → CoA + (S)-3-Hydroxyisobutyrate  (mitochondrion)

277. Gentiobiose gap1 (Gap_b_Gentiobiose_r1)
   Gentiobiose + H2O → 2 beta-D-glucose  (extracellular)
   Genes: cluster_2603

278. Turanose gap1 (Gap_Turanose_r1)
   Turanose + H2O → alpha-D-glucose + D-fructose  (extracellular)

279. Palatinose gap1 (Gap_Palatinose_r1)
   Palatinose + H2O → alpha-D-glucose + D-fructose  (extracellular)

280. b_Cyclodextrin gap1 (Gap_b_Cyclodextrin_r1)
   b_Cyclodextrin → alpha-D-glucose  (extracellular)

281. Adonitol uptake (Gap_Adonitol_r1)
   Adonitol [extracellular] → Adonitol [cytoplasm]

282. g_Cyclodextrin gap1 (Gap_g_Cyclodextrin_r1)
   g_Cyclodextrin → alpha-D-glucose  (extracellular)

283. L_Ornithine uptake (Gap_L_Ornithine_r1)
   L-ornithine [extracellular] → L-ornithine [cytoplasm]

284. Putrescine uptake (Gap_Putrescine_r1)
   putrescine [extracellular] → putrescine [cytoplasm]

285. Putrescine:oxygen oxidoreductase (deaminating) (OtherAsp_R01151), EC 1.4.3.10, 1.4.3.22
   H2O + oxygen + putrescine → 4-aminobutanal + hydrogen peroxide + NH3  (cytoplasm)
   Genes: cluster_3637
   Note: Added from OtherAsp via addRxnsAndMets()

286. b_Phenylethylamine uptake (Gap_b_Phenylethylamine_r1)
   Phenethylamine [extracellular] → Phenethylamine [cytoplasm]

287. Phenethylamine:oxygen oxidoreductase (deaminating) (OtherAsp_R02613), EC 1.4.3.21, 1.4.3.4
   H2O + oxygen + Phenethylamine → hydrogen peroxide + NH3 + phenylacetaldehyde  (cytoplasm)
   Genes: cluster_3637
   Note: Added from OtherAsp via addRxnsAndMets()

288. Dihydroxy_Acetone uptake (Gap_Dihydroxy_Acetone_r1)
   glycerone [extracellular] → glycerone [cytoplasm]

289. Agmatine uptake (Gap_Agmatine_r1)
   agmatine [extracellular] → agmatine [cytoplasm]

290. 4HBA uptake (Gap_4HBA_r1)
   4-hydroxybenzoate [extracellular] → 4-hydroxybenzoate [cytoplasm]

291. 4HBA gap2 (Gap_4HBA_r2)
   4-hydroxybenzoate → Catechol + CO2  (cytoplasm)

292. Xanthine gap1 (Gap_Xanthine_r1)
   Urate + oxygen + H2O → 5-hydroxyisourate + hydrogen peroxide  (cytoplasm)

293. Spontaneous conversion (r1074), EC 3.5.2.17
   H2O + 5-hydroxyisourate → allantoin + CO2  (cytoplasm)
   Genes: cluster_3343

294. Xanthine gap2 (Gap_Xanthine_r2)
   glyoxylate [peroxisome] → glyoxylate [cytoplasm]

295. Xanthine gap3 (Gap_Xanthine_r3)
   H2O + acetyl-CoA + glyoxylate → CoA + (S)-malate  (cytoplasm)

296. Sorbic_Acid uptake1 (Gap_Sorbac_r1)
   Sorbic_Acid [extracellular] → Sorbic_Acid [cytoplasm]

297. Sorbic_Acid uptake2 (Gap_Sorbac_r2)
   Sorbic_Acid [cytoplasm] → Sorbic_Acid [mitochondrion]

298. Sorbic_Acid gap3 (Gap_Sorbac_r3)
   Sorbic_Acid + ATP + CoA → Sorboyl_CoA + AMP + phosphate  (mitochondrion)

299. Sorbic_Acid gap4 (Gap_Sorbac_r4)
   Sorboyl_CoA → crotonoyl-CoA + CO2  (mitochondrion)